Pathway: Histidine metabolism - Mycobacterium tuberculosis H37Rv
KEGG pathway mtu00340
Organism: Mycobacterium tuberculosis H37Rv (Prokaryotes > Bacteria > Actinomycetota > Mycobacterium)
The steps and any description are KEGG's general ones. This genome's genes are matched to them by orthology.
Class: Metabolism > Amino acid metabolism

Histidine biosynthesis, PRPP => histidine (module M00026, complete in this genome)
(1) 5-Phospho-alpha-D-ribose 1-diphosphate <=> 1-(5-Phospho-D-ribosyl)-ATP. 1-(5-Phospho-D-ribosyl)-ATP + Diphosphate <=> ATP + 5-Phospho-alpha-D-ribose 1-diphosphate (R01071, EC 2.4.2.17). Catalysed by ATP phosphoribosyltransferase: hisG (Rv2121c).
(2) 1-(5-Phospho-D-ribosyl)-ATP => Phosphoribosyl-AMP. 1-(5-Phospho-D-ribosyl)-ATP + H2O <=> Phosphoribosyl-AMP + Diphosphate (R04035, EC 3.6.1.31). Catalysed by phosphoribosyl-ATP pyrophosphohydrolase: hisE (Rv2122c).
(3) Phosphoribosyl-AMP => 5-(5-Phospho-D-ribosylaminoformimino)-1-(5-phosphoribosyl)-imidazole-4-carboxamide. Phosphoribosyl-AMP + H2O <=> 5-(5-Phospho-D-ribosylaminoformimino)-1-(5-phosphoribosyl)-imidazole-4-carboxamide (R04037, EC 3.5.4.19). Catalysed by phosphoribosyl-AMP cyclohydrolase: hisI (Rv1606).
(4) 5-(5-Phospho-D-ribosylaminoformimino)-1-(5-phosphoribosyl)-imidazole-4-carboxamide <=> N-(5'-Phospho-D-1'-ribulosylformimino)-5-amino-1-(5''-phospho-D-ribosyl)-4-imidazolecarboxamide (R04640, EC 5.3.1.16). Catalysed by phosphoribosyl isomerase A: hisA (Rv1603).
(5) N-(5'-Phospho-D-1'-ribulosylformimino)-5-amino-1-(5''-phospho-D-ribosyl)-4-imidazolecarboxamide => D-erythro-1-(Imidazol-4-yl)glycerol 3-phosphate. N-(5'-Phospho-D-1'-ribulosylformimino)-5-amino-1-(5''-phospho-D-ribosyl)-4-imidazolecarboxamide + L-Glutamine <=> D-erythro-1-(Imidazol-4-yl)glycerol 3-phosphate + 1-(5'-Phosphoribosyl)-5-amino-4-imidazolecarboxamide + L-Glutamate (R04558, EC 4.3.2.10). Catalysed by imidazole glycerol-phosphate synthase subunit HisF: hisF (Rv1605); imidazole glycerol-phosphate synthase subunit HisH: hisH (Rv1602).
(6) D-erythro-1-(Imidazol-4-yl)glycerol 3-phosphate => 3-(Imidazol-4-yl)-2-oxopropyl phosphate. D-erythro-1-(Imidazol-4-yl)glycerol 3-phosphate <=> 3-(Imidazol-4-yl)-2-oxopropyl phosphate + H2O (R03457, EC 4.2.1.19). Catalysed by imidazoleglycerol-phosphate dehydratase: hisB (Rv1601).
(7) 3-(Imidazol-4-yl)-2-oxopropyl phosphate <=> L-Histidinol phosphate. L-Histidinol phosphate + 2-Oxoglutarate <=> 3-(Imidazol-4-yl)-2-oxopropyl phosphate + L-Glutamate (R03243, EC 2.6.1.9). Catalysed by histidinol-phosphate aminotransferase: hisC1 (Rv1600), hisC2 (Rv3772).
(8) L-Histidinol phosphate => L-Histidinol. L-Histidinol phosphate + H2O <=> L-Histidinol + Orthophosphate (R03013, EC 3.1.3.15). Catalysed by histidinol-phosphatase: Rv3137.
(9) L-Histidinol => L-Histidinal. L-Histidinol + NAD+ <=> L-Histidinal + NADH + H+ (R03012, EC 1.1.1.23). Catalysed by histidinol dehydrogenase: hisD (Rv1599).
(10) L-Histidinal => L-Histidine. L-Histidinal + H2O + NAD+ <=> L-Histidine + NADH + H+ (R01163, EC 1.1.1.23). Catalysed by histidinol dehydrogenase: hisD.

Ergothioneine biosynthesis, bacteria, histidine => ergothioneine (module M01062, complete in this genome)
(1) L-Glutamate + L-Cysteine => gamma-L-Glutamyl-L-cysteine. ATP + L-Glutamate + L-Cysteine <=> ADP + Orthophosphate + gamma-L-Glutamyl-L-cysteine (R00894, EC 6.3.2.2). Catalysed by glutamate---cysteine ligase: gshA (Rv3704c).
(2) New starting compound: L-Histidine => Hercynine. L-Histidine + 3 S-Adenosyl-L-methionine + H+ <=> Hercynine + 3 S-Adenosyl-L-homocysteine (R01169, EC 2.1.1.44). Catalysed by L-histidine Nalpha-methyltransferase: egtD (Rv3701c).
(3) gamma-L-Glutamyl-L-cysteine + Hercynine => gamma-L-Glutamyl-S-(hercyn-2-yl)-L-cysteine S-oxide. Hercynine + gamma-L-Glutamyl-L-cysteine + Oxygen <=> gamma-L-Glutamyl-S-(hercyn-2-yl)-L-cysteine S-oxide + H2O (R11013, EC 1.14.99.50). Catalysed by gamma-glutamyl hercynylcysteine S-oxide synthase: etgB (Rv3703c).
(4) gamma-L-Glutamyl-S-(hercyn-2-yl)-L-cysteine S-oxide => S-(Hercyn-2-yl)-L-cysteine S-oxide. gamma-L-Glutamyl-S-(hercyn-2-yl)-L-cysteine S-oxide + H2O <=> S-(Hercyn-2-yl)-L-cysteine S-oxide + L-Glutamate (R11021, EC 3.5.1.118). Catalysed by gamma-glutamyl hercynylcysteine S-oxide hydrolase: egtC (Rv3702c).
(5) S-(Hercyn-2-yl)-L-cysteine S-oxide => Ergothioneine. S-(Hercyn-2-yl)-L-cysteine S-oxide + Reduced acceptor <=> Ergothioneine + Pyruvate + Ammonia + Acceptor (R11023, EC 4.4.1.36). Catalysed by hercynylcysteine S-oxide lyase: egtE (Rv3700c).

Further reactions
* Imidazole-4-acetaldehyde => Imidazole-4-acetate. Imidazole-4-acetaldehyde + NAD+ + H2O <=> Imidazole-4-acetate + NADH + H+ (R04065, EC 1.2.1.3). Catalysed by aldehyde dehydrogenase (NAD+): aldA (Rv0768), Rv0147, Rv0223c.
* N-Methylhistamine => Methylimidazole acetaldehyde. N-Methylhistamine + H2O + Oxygen <=> Methylimidazole acetaldehyde + Ammonia + Hydrogen peroxide (R04674, EC 1.4.3.4). Catalysed by monoamine oxidase: aofH (Rv3170).

Modules complete in this genome
* Histidine biosynthesis, PRPP => histidine (M00026)
* Ergothioneine biosynthesis, bacteria, histidine => ergothioneine (M01062)
